# Folate Biosynthesis (SMP0438815)

Organism: Helicobacter canadensis MIT 98-5491
Category: Metabolite Pathway / Metabolic
Propagated by homology from SMP0000925

## Description
The biosynthesis of folic acid begins as a product of purine nucleotides de novo biosynthesis pathway. Purine nucleotides are involved in a reaction with water through a GTP cyclohydrolase 1 protein complex, resulting in a hydrogen ion, formic acid and 7,8-dihydroneopterin 3-triphosphate. The latter compound is dephosphorylated through a dihydroneopterin triphosphate pyrophosphohydrolase resulting in the release of a pyrophosphate, hydrogen ion and 7,8-dihydroneopterin 3-phosphate. The latter product reacts with water spontaneously resulting in the release of a phosphate and a 7,8 -dihydroneopterin. 7,8 -dihydroneopterin reacts with a dihydroneopterin aldolase, releasing a glycoaldehyde and 6-hydroxymethyl-7,9-dihydropterin. Continuing, 6-hydroxymethyl-7,9-dihydropterin is phosphorylated with a ATP-driven 6-hydroxymethyl-7,8-dihydropterin pyrophosphokinase resulting in a (2-amino-4-hydroxy-7,8-dihydropteridin-6-yl)methyl diphosphate. Chorismate is metabolized by reacting with L-glutamine through a 4-amino-4-deoxychorismate synthase resulting in L-glutamic acid and 4-amino-4-deoxychorismate. The latter product is then catalyzed via an aminodeoxychorismate lyase resulting in pyruvic acid, hydrogen ion and p-aminobenzoic acid. (2-amino-4-hydroxy-7,8-dihydropteridin-6-yl)methyl diphosphate and p-aminobenzoic acid react with the help of a dihydropteroate synthase resulting in pyrophosphate and 7,8-dihydropteroic acid. This compound then reacts with L-glutamic acid through an ATP driven bifunctional folylpolyglutamate synthease / dihydrofolate synthease resulting in a 7,8-dihydrofolate monoglutamate. 7,8-dihydrofolate monoglutamate is then reduced via a NADPH mediated dihydrofolate reductase resulting in a tetrahydrofate which will continue and become a metabolite of the folate pathway

## Proteins
Folylpolyglutamate synthase; GTP cyclohydrolase 1; RNA pyrophosphohydrolase; ATP phosphoribosyltransferase; Dihydropteroate synthase; Branched-chain-amino-acid aminotransferase; Anthranilate synthase component 1; Anthranilate phosphoribosyltransferase; 3-oxoacyl-[acyl-carrier-protein] reductase; Glutamate racemase

## Genes in the diagram
folC, folE, nidH, hisG, folK, folP, ilvE, trpE, trpD, fabG

## Compounds and other labels in the diagram
(2-amino-4-hydroxy-7,8-dihydropteridin-6-yl)methyl diphosphate; 4-amino-4-deoxychorismate; 6-hydroxymethyl-7,8-dihydropterin; 7,8-dihydrofolate monoglutamate; 7,8-Dihydroneopterin; 7,8-dihydroneopterin 3'-phosphate; 7,8-dihydroneopterin 3'-triphosphate; 7,8-Dihydropteroic acid; Adenosine diphosphate; Adenosine monophosphate; Adenosine triphosphate; Anthranilate phosphoribosyltransferase; Anthranilate synthase component 1; Chorismate; Formic acid; Glycolaldehyde; Guanosine triphosphate; Hydrogen Ion; L-Glutamic acid; L-Glutamine; Magnesium; NADP; NADPH; p-Aminobenzoic acid; Phosphate; Potassium; Pyrophosphate; Pyruvic acid; Tetrahydrofolic acid; Water

## Reactions among these elements
1. (2-amino-4-hydroxy-7,8-dihydropteridin-6-yl)methyl diphosphate + p-Aminobenzoic acid => Pyrophosphate + 7,8-Dihydropteroic acid; catalyst: dihydropteroate synthase